# Fatty acid degradation - Cryptococcus bacillisporus
KEGG pathway cbas00071
Organism: Cryptococcus bacillisporus (Eukaryotes > Fungi > Basidiomycetes > Tremellomycetes)
Derived from the reference map by orthology, which does not show that the pathway is active here.
Class: Metabolism > Lipid metabolism

beta-Oxidation (module M00087, complete in this genome)
1. Palmitoyl-CoA => trans-Hexadec-2-enoyl-CoA. Palmitoyl-CoA + FAD <=> trans-Hexadec-2-enoyl-CoA + FADH2 (R01279, EC 1.3.3.6, 1.3.8.7). Catalysed by acyl-CoA oxidase: I312_104721 (91984766); acyl-CoA dehydrogenase: I312_100123 (91980171).
2. trans-Hexadec-2-enoyl-CoA <=> (S)-3-Hydroxyhexadecanoyl-CoA. (S)-3-Hydroxyhexadecanoyl-CoA <=> trans-Hexadec-2-enoyl-CoA + H2O (R04738, EC 4.2.1.17). Catalysed by enoyl-CoA hydratase: I312_106183 (91986226).
3. (S)-3-Hydroxyhexadecanoyl-CoA <=> 3-Oxopalmitoyl-CoA. (S)-3-Hydroxyhexadecanoyl-CoA + NAD+ <=> 3-Oxopalmitoyl-CoA + NADH + H+ (R04737, EC 1.1.1.35). Catalysed by 3-hydroxyacyl-CoA dehydrogenase: I312_103270 (91983315).
4. 3-Oxopalmitoyl-CoA <=> Tetradecanoyl-CoA + Acetyl-CoA. Tetradecanoyl-CoA + Acetyl-CoA <=> CoA + 3-Oxopalmitoyl-CoA (R03991, EC 2.3.1.16). Catalysed by acetyl-CoA acyltransferase 2: I312_101196 (91981244); acetyl-CoA acyltransferase 1: I312_100785 (91980833), I312_101233 (91981281).
5. Tetradecanoyl-CoA => trans-Tetradec-2-enoyl-CoA. Tetradecanoyl-CoA + FAD <=> trans-Tetradec-2-enoyl-CoA + FADH2 (R03990, EC 1.3.3.6, 1.3.8.7). Catalysed by acyl-CoA oxidase: I312_104721; acyl-CoA dehydrogenase: I312_100123.
6. trans-Tetradec-2-enoyl-CoA <=> (S)-3-Hydroxytetradecanoyl-CoA. (S)-3-Hydroxytetradecanoyl-CoA <=> trans-Tetradec-2-enoyl-CoA + H2O (R04740, EC 4.2.1.17). Catalysed by enoyl-CoA hydratase: I312_106183.
7. (S)-3-Hydroxytetradecanoyl-CoA <=> 3-Oxotetradecanoyl-CoA. (S)-3-Hydroxytetradecanoyl-CoA + NAD+ <=> 3-Oxotetradecanoyl-CoA + NADH (R04739, EC 1.1.1.35). Catalysed by 3-hydroxyacyl-CoA dehydrogenase: I312_103270.
8. 3-Oxotetradecanoyl-CoA <=> Lauroyl-CoA + Acetyl-CoA. Lauroyl-CoA + Acetyl-CoA <=> CoA + 3-Oxotetradecanoyl-CoA (R03858, EC 2.3.1.16). Catalysed by acetyl-CoA acyltransferase 2: I312_101196; acetyl-CoA acyltransferase 1: I312_100785, I312_101233.
9. Lauroyl-CoA => 2-trans-Dodecenoyl-CoA. Lauroyl-CoA + FAD <=> 2-trans-Dodecenoyl-CoA + FADH2 (R03857, EC 1.3.3.6, 1.3.8.7). Catalysed by acyl-CoA oxidase: I312_104721; acyl-CoA dehydrogenase: I312_100123.
10. 2-trans-Dodecenoyl-CoA <=> (S)-3-Hydroxydodecanoyl-CoA. (S)-3-Hydroxydodecanoyl-CoA <=> 2-trans-Dodecenoyl-CoA + H2O (R04170, EC 4.2.1.17). Catalysed by enoyl-CoA hydratase: I312_106183.
11. (S)-3-Hydroxydodecanoyl-CoA <=> 3-Oxododecanoyl-CoA. (S)-3-Hydroxydodecanoyl-CoA + NAD+ <=> 3-Oxododecanoyl-CoA + NADH + H+ (R04741, EC 1.1.1.35). Catalysed by 3-hydroxyacyl-CoA dehydrogenase: I312_103270.
12. 3-Oxododecanoyl-CoA <=> Decanoyl-CoA + Acetyl-CoA. Decanoyl-CoA + Acetyl-CoA <=> CoA + 3-Oxododecanoyl-CoA (R04742, EC 2.3.1.16). Catalysed by acetyl-CoA acyltransferase 2: I312_101196; acetyl-CoA acyltransferase 1: I312_100785, I312_101233.
13. Decanoyl-CoA => trans-Dec-2-enoyl-CoA. Decanoyl-CoA + FAD <=> trans-Dec-2-enoyl-CoA + FADH2 (R04754, EC 1.3.3.6, 1.3.8.7). Catalysed by acyl-CoA oxidase: I312_104721; acyl-CoA dehydrogenase: I312_100123.
14. trans-Dec-2-enoyl-CoA <=> (S)-Hydroxydecanoyl-CoA. (S)-Hydroxydecanoyl-CoA <=> trans-Dec-2-enoyl-CoA + H2O (R04744, EC 4.2.1.17). Catalysed by enoyl-CoA hydratase: I312_106183.
15. (S)-Hydroxydecanoyl-CoA <=> 3-Oxodecanoyl-CoA. (S)-Hydroxydecanoyl-CoA + NAD+ <=> 3-Oxodecanoyl-CoA + NADH + H+ (R04743, EC 1.1.1.35). Catalysed by 3-hydroxyacyl-CoA dehydrogenase: I312_103270.
16. 3-Oxodecanoyl-CoA <=> Octanoyl-CoA + Acetyl-CoA. Octanoyl-CoA + Acetyl-CoA <=> CoA + 3-Oxodecanoyl-CoA (R03778, EC 2.3.1.16). Catalysed by acetyl-CoA acyltransferase 2: I312_101196; acetyl-CoA acyltransferase 1: I312_100785, I312_101233.
17. Octanoyl-CoA => trans-Oct-2-enoyl-CoA. Octanoyl-CoA + FAD <=> trans-Oct-2-enoyl-CoA + FADH2 (R03777, EC 1.3.3.6, 1.3.8.7). Catalysed by acyl-CoA oxidase: I312_104721; acyl-CoA dehydrogenase: I312_100123.
18. trans-Oct-2-enoyl-CoA <=> (S)-3-Hydroxyoctanoyl-CoA. (S)-3-Hydroxyoctanoyl-CoA <=> trans-Oct-2-enoyl-CoA + H2O (R04746, EC 4.2.1.17). Catalysed by enoyl-CoA hydratase: I312_106183.
19. (S)-3-Hydroxyoctanoyl-CoA <=> 3-Oxooctanoyl-CoA. (S)-3-Hydroxyoctanoyl-CoA + NAD+ <=> 3-Oxooctanoyl-CoA + NADH + H+ (R04745, EC 1.1.1.35). Catalysed by 3-hydroxyacyl-CoA dehydrogenase: I312_103270.
20. 3-Oxooctanoyl-CoA <=> Hexanoyl-CoA + Acetyl-CoA. Hexanoyl-CoA + Acetyl-CoA <=> CoA + 3-Oxooctanoyl-CoA (R04747, EC 2.3.1.16). Catalysed by acetyl-CoA acyltransferase 2: I312_101196; acetyl-CoA acyltransferase 1: I312_100785, I312_101233.
21. Hexanoyl-CoA => trans-Hex-2-enoyl-CoA. Hexanoyl-CoA + FAD <=> trans-Hex-2-enoyl-CoA + FADH2 (R04751, EC 1.3.3.6, 1.3.8.5, 1.3.8.7). Catalysed by acyl-CoA oxidase: I312_104721; acyl-CoA dehydrogenase: I312_100123; short-chain 2-methylacyl-CoA dehydrogenase: I312_106470 (91986513).
22. trans-Hex-2-enoyl-CoA <=> (S)-Hydroxyhexanoyl-CoA. (S)-Hydroxyhexanoyl-CoA <=> trans-Hex-2-enoyl-CoA + H2O (R04749, EC 4.2.1.17). Catalysed by enoyl-CoA hydratase: I312_106183.
23. (S)-Hydroxyhexanoyl-CoA <=> 3-Oxohexanoyl-CoA. (S)-Hydroxyhexanoyl-CoA + NAD+ <=> 3-Oxohexanoyl-CoA + NADH + H+ (R04748, EC 1.1.1.35). Catalysed by 3-hydroxyacyl-CoA dehydrogenase: I312_103270.
24. 3-Oxohexanoyl-CoA <=> Butanoyl-CoA + Acetyl-CoA. Acetyl-CoA + Butanoyl-CoA <=> CoA + 3-Oxohexanoyl-CoA (R01177, EC 2.3.1.16, 2.3.1.9). Catalysed by acetyl-CoA C-acetyltransferase: I312_102218 (91982266); acetyl-CoA acyltransferase 2: I312_101196; acetyl-CoA acyltransferase 1: I312_100785, I312_101233.
25. Butanoyl-CoA => Crotonoyl-CoA. Butanoyl-CoA + FAD <=> FADH2 + Crotonoyl-CoA (R01175, EC 1.3.3.6, 1.3.8.7). Catalysed by acyl-CoA oxidase: I312_104721; acyl-CoA dehydrogenase: I312_100123; short-chain 2-methylacyl-CoA dehydrogenase: I312_106470.
26. Crotonoyl-CoA <=> (S)-3-Hydroxybutanoyl-CoA. (S)-3-Hydroxybutanoyl-CoA <=> Crotonoyl-CoA + H2O (R03026, EC 4.2.1.17). Catalysed by enoyl-CoA hydratase: I312_106183.
27. (S)-3-Hydroxybutanoyl-CoA <=> Acetoacetyl-CoA. (S)-3-Hydroxybutanoyl-CoA + NAD+ <=> Acetoacetyl-CoA + NADH + H+ (R01975, EC 1.1.1.35). Catalysed by 3-hydroxyacyl-CoA dehydrogenase: I312_103270.
28. Acetoacetyl-CoA <=> Acetyl-CoA. 2 Acetyl-CoA <=> CoA + Acetoacetyl-CoA (R00238, EC 2.3.1.16, 2.3.1.9). Catalysed by acetyl-CoA C-acetyltransferase: I312_102218; acetyl-CoA acyltransferase 2: I312_101196; acetyl-CoA acyltransferase 1: I312_100785, I312_101233.

Further reactions
Hexadecanoic acid <=> Palmitoyl-CoA. ATP + Hexadecanoic acid + CoA <=> AMP + Palmitoyl-CoA + Diphosphate (R01280, EC 6.2.1.3). Catalysed by long-chain-fatty-acid---CoA ligase: I312_102317 (91982365), I312_106233 (91986276).
Glutaryl-CoA => Crotonoyl-CoA. Glutaryl-CoA + FAD <=> FADH2 + Crotonoyl-CoA + CO2 (R02487, EC 1.3.8.6). Catalysed by glutaryl-CoA dehydrogenase: I312_105004 (91985049).
Primary alcohol <=> Aldehyde. Primary alcohol + NAD+ <=> Aldehyde + NADH + H+ (R00623, EC 1.1.1.1). Catalysed by S-(hydroxymethyl)glutathione dehydrogenase / alcohol dehydrogenase: I312_106026 (91986070); alcohol dehydrogenase, propanol-preferring: I312_104239 (91984284), I312_104750 (91984795).
Aldehyde <=> Fatty acid. Aldehyde + NAD+ + H2O <=> Fatty acid + NADH + H+ (R00631, EC 1.2.1.3). Catalysed by aldehyde dehydrogenase (NAD+): I312_100469 (91980517), I312_100664 (91980712), I312_104065 (91984110), I312_106401 (91986444); aldehyde dehydrogenase family 7 member A1: I312_100982 (91981030).

Modules complete in this genome
beta-Oxidation, acyl-CoA synthesis (M00086)
beta-Oxidation (M00087)
